AGORA2 Lactobacillus salivarius ERR2221215: Pyruvate metabolism
Organism: Lactobacillus salivarius ERR2221215
15 reactions and 21 genes.
Reactions are grouped by the subsystem they have in other AGORA2 strains.

1. acetaldehyde dehydrogenase (acetylating), EC 1.2.1.10
   Acetaldehyde + CoA + NAD+ ⇌ Acetyl-CoA + H+ + NADH  (cytoplasm)
   Genes: ERR2221215.contigs.RAST.CDS.513

2. Acetyl-CoA:carbon-dioxide ligase (ADP-forming), EC 6.4.1.2
   Acetyl-CoA + Carboxybiotin-carboxyl-carrier protein → Holocarboxylase (biotin covalent bound to Lys residue of apoC) + Malonyl-CoA  (cytoplasm)
   Genes: ERR2221215.contigs.RAST.CDS.1036 and ERR2221215.contigs.RAST.CDS.1037

3. phosphotransacetylase, EC 2.3.1.8
   Acetyl-CoA + phosphate ⇌ Acetyl phosphate + CoA  (cytoplasm)
   Genes: ERR2221215.contigs.RAST.CDS.1756

4. acetate kinase, EC 2.7.2.1
   Acetate + ATP ⇌ Acetyl phosphate + ADP  (cytoplasm)
   Genes: ERR2221215.contigs.RAST.CDS.1794 or ERR2221215.contigs.RAST.CDS.185

5. acylphosphatase (2), EC 3.6.1.7
   Acetyl phosphate + H2O → Acetate + H+ + phosphate  (cytoplasm)
   Genes: ERR2221215.contigs.RAST.CDS.974

6. alcohol dehydrogenase (glycerol), EC 1.1.1.1
   D-Glyceraldehyde + H+ + NADH ⇌ Glycerol + NAD+  (cytoplasm)
   Genes: ERR2221215.contigs.RAST.CDS.1405 or ERR2221215.contigs.RAST.CDS.513 or ERR2221215.contigs.RAST.CDS.387

7. Dihydroxyacetone phosphotransferase, EC 2.7.1.121
   glycerone + Phosphoenolpyruvate → Dihydroxyacetone phosphate + Pyruvate  (cytoplasm)
   Genes: ERR2221215.contigs.RAST.CDS.1329 or ERR2221215.contigs.RAST.CDS.1329 or ERR2221215.contigs.RAST.CDS.1330 or ERR2221215.contigs.RAST.CDS.1331

8. D-Lactate Dehydrogenase, EC 1.1.1.28
   D-lactate + NAD+ ⇌ H+ + NADH + Pyruvate  (cytoplasm)
   Genes: ERR2221215.contigs.RAST.CDS.500 or ERR2221215.contigs.RAST.CDS.469

9. pyruvate formate lyase, EC 2.3.1.54
   CoA + Pyruvate → Acetyl-CoA + Formate  (cytoplasm)
   Genes: ERR2221215.contigs.RAST.CDS.479 or ERR2221215.contigs.RAST.CDS.478

10. pyruvate oxidase, EC 1.2.3.3
   H+ + O2 + phosphate + Pyruvate → Acetyl phosphate + CO2 + Hydrogen peroxide  (cytoplasm)
   Genes: ERR2221215.contigs.RAST.CDS.621 or ERR2221215.contigs.RAST.CDS.1214

11. D-Lactate dehydrogenase irreversible, EC 1.1.2.4, 1.1.2.5
   2 Ferricytochrome c + D-lactate → 2 Ferrocytochrome C + 2 H+ + Pyruvate  (cytoplasm)
   Genes: ERR2221215.contigs.RAST.CDS.500 or ERR2221215.contigs.RAST.CDS.469

12. D-lactate dehydrogenase, EC 1.1.2.4
   D-lactate + Ubiquinone-8 → Pyruvate + Ubiquinol-8  (cytoplasm)
   Genes: ERR2221215.contigs.RAST.CDS.500 or ERR2221215.contigs.RAST.CDS.469

13. L-Lactate dehydrogenase, irreversible
   2 Ferricytochrome c + L-lactate → 2 Ferrocytochrome C + 2 H+ + Pyruvate  (cytoplasm)
   Genes: ERR2221215.contigs.RAST.CDS.192 or ERR2221215.contigs.RAST.CDS.1453 or ERR2221215.contigs.RAST.CDS.1224

14. L-Lactate dehydrogenase (ubiquinone), EC 1.1.2.3
   L-lactate + Ubiquinone-8 → Pyruvate + Ubiquinol-8  (cytoplasm)
   Genes: ERR2221215.contigs.RAST.CDS.192 or ERR2221215.contigs.RAST.CDS.1453 or ERR2221215.contigs.RAST.CDS.1224

15. L-Lactate dehydrogenase (menaquinone), EC 1.1.2.3
   L-lactate + Menaquinone 8 → Menaquinol 8 + Pyruvate  (cytoplasm)
   Genes: ERR2221215.contigs.RAST.CDS.1224 or ERR2221215.contigs.RAST.CDS.192 or ERR2221215.contigs.RAST.CDS.1453

Genes: ERR2221215.contigs.RAST.CDS.513, ERR2221215.contigs.RAST.CDS.1036, ERR2221215.contigs.RAST.CDS.1037, ERR2221215.contigs.RAST.CDS.1794, ERR2221215.contigs.RAST.CDS.185, ERR2221215.contigs.RAST.CDS.974, ERR2221215.contigs.RAST.CDS.1405, ERR2221215.contigs.RAST.CDS.387, ERR2221215.contigs.RAST.CDS.1329, ERR2221215.contigs.RAST.CDS.1330, ERR2221215.contigs.RAST.CDS.1331, ERR2221215.contigs.RAST.CDS.500, ERR2221215.contigs.RAST.CDS.469, ERR2221215.contigs.RAST.CDS.192, ERR2221215.contigs.RAST.CDS.1453, ERR2221215.contigs.RAST.CDS.1224, ERR2221215.contigs.RAST.CDS.479, ERR2221215.contigs.RAST.CDS.478, ERR2221215.contigs.RAST.CDS.1756, ERR2221215.contigs.RAST.CDS.621, ERR2221215.contigs.RAST.CDS.1214